# Novobiocin biosynthesis - Helicobacter bizzozeronii
KEGG pathway hbi00401
Organism: Helicobacter bizzozeronii (Prokaryotes > Bacteria > Campylobacterota > Helicobacter)
Projected from a reference pathway through KEGG orthologs, so not all of it need apply to this organism.
Class: Metabolism > Biosynthesis of other secondary metabolites

Reactions:
  L-Tyrosine <=> 3-(4-Hydroxyphenyl)pyruvate. L-Tyrosine + 2-Oxoglutarate <=> 3-(4-Hydroxyphenyl)pyruvate + L-Glutamate (R00734, EC 2.6.1.1). Catalysed by aspartate aminotransferase: HBZC1_01580.
  Prephenate => 3-(4-Hydroxyphenyl)pyruvate. Prephenate + NAD+ <=> 3-(4-Hydroxyphenyl)pyruvate + CO2 + NADH + H+ (R01728, EC 1.3.1.12). Catalysed by prephenate dehydrogenase: HBZC1_02750.
